# cerebellofaciodental syndrome

Organism: Mus musculus
Source: Rat Genome Database disease ontology annotations
Evidence codes: ISO sequence orthology

A syndrome that is characterized by delayed development, intellectual disability, abnormal facial and dental findings, and cerebellar hypoplasia and that has material basis in homozygous or compound heterozygous mutation in the BRF1 gene on chromosome 14q32.

Genes annotated directly (1):
- Brf1 (BRF1, RNA polymerase III transcription initiation factor 90 kDa subunit): ISO from OMIM; ISO from ClinVar PMID:25561519

Identifier: DOID:0080898
Synonyms: BRF1-RELATED CONDITION; cerebellar-facial-dental syndrome; CFDS
Parent terms: is a autosomal recessive disease; is a cerebellar ataxia; is a intellectual disability; is a tooth disease; is a syndrome; is a Facies; is a Developmental Disabilities
